Entner-Doudoroff pathway in Saccharothrix saharensis

Class: Carbohydrate metabolism. Proteins placed by automatic annotation (unreviewed entries).

Member: phosphogluconate dehydratase (EC 4.2.1.12). Genes: edd (FHX81_2620, A0A543JBT7)
  6-phospho-D-gluconate = 2-dehydro-3-deoxy-6-phospho-D-gluconate + H2O [RHEA:17277]
